A KEGG organism pathway
Organism: Streptomyces fodineus (Prokaryotes > Bacteria > Actinomycetota > Streptomyces)
Genes are placed on KEGG's reference pathway by orthology. The organism may not use every step.

Reaction sequence 1
Step 1: 5-Phospho-alpha-D-ribose 1-diphosphate + L-Glutamine => 5-Phosphoribosylamine. 5-Phosphoribosylamine + Diphosphate + L-Glutamate <=> L-Glutamine + 5-Phospho-alpha-D-ribose 1-diphosphate + H2O (R01072, EC 2.4.2.14). Catalysed by amidophosphoribosyltransferase: BFF78_22330.
Step 2: 5-Phosphoribosylamine => 5'-Phosphoribosylglycinamide. ATP + 5-Phosphoribosylamine + Glycine <=> ADP + Orthophosphate + 5'-Phosphoribosylglycinamide (R04144, EC 6.3.4.13). Catalysed by phosphoribosylamine---glycine ligase: BFF78_22245.
Step 3: 5'-Phosphoribosylglycinamide => 5'-Phosphoribosyl-N-formylglycinamide. 10-Formyltetrahydrofolate + 5'-Phosphoribosylglycinamide <=> Tetrahydrofolate + 5'-Phosphoribosyl-N-formylglycinamide (R04325, EC 2.1.2.2). Catalysed by phosphoribosylglycinamide formyltransferase 1: BFF78_16925.
Step 4: 5'-Phosphoribosyl-N-formylglycinamide => 2-(Formamido)-N1-(5'-phosphoribosyl)acetamidine. ATP + 5'-Phosphoribosyl-N-formylglycinamide + L-Glutamine + H2O <=> ADP + Orthophosphate + 2-(Formamido)-N1-(5'-phosphoribosyl)acetamidine + L-Glutamate (R04463, EC 6.3.5.3). Catalysed by phosphoribosylformylglycinamidine synthase subunit PurS: BFF78_22305; phosphoribosylformylglycinamidine synthase subunit PurQ / glutaminase: BFF78_22310; phosphoribosylformylglycinamidine synthase subunit PurL: BFF78_22315.
Step 5: 2-(Formamido)-N1-(5'-phosphoribosyl)acetamidine => Aminoimidazole ribotide. ATP + 2-(Formamido)-N1-(5'-phosphoribosyl)acetamidine <=> ADP + Orthophosphate + Aminoimidazole ribotide (R04208, EC 6.3.3.1). Catalysed by phosphoribosylformylglycinamidine cyclo-ligase: BFF78_22335.
Step 6: Aminoimidazole ribotide => 5-Carboxyamino-1-(5-phospho-D-ribosyl)imidazole. ATP + Aminoimidazole ribotide + HCO3- <=> ADP + Orthophosphate + 5-Carboxyamino-1-(5-phospho-D-ribosyl)imidazole (R07404, EC 6.3.4.18). Catalysed by 5-(carboxyamino)imidazole ribonucleotide synthase: BFF78_25075.
Step 7: 5-Carboxyamino-1-(5-phospho-D-ribosyl)imidazole <=> 1-(5-Phospho-D-ribosyl)-5-amino-4-imidazolecarboxylate (R07405, EC 5.4.99.18). Catalysed by 5-(carboxyamino)imidazole ribonucleotide mutase: BFF78_25080.
Step 8: 1-(5-Phospho-D-ribosyl)-5-amino-4-imidazolecarboxylate <=> 1-(5'-Phosphoribosyl)-5-amino-4-(N-succinocarboxamide)-imidazole. ATP + 1-(5-Phospho-D-ribosyl)-5-amino-4-imidazolecarboxylate + L-Aspartate <=> ADP + Orthophosphate + 1-(5'-Phosphoribosyl)-5-amino-4-(N-succinocarboxamide)-imidazole (R04591, EC 6.3.2.6). Catalysed by phosphoribosylaminoimidazole-succinocarboxamide synthase: BFF78_22260.
Step 9: 1-(5'-Phosphoribosyl)-5-amino-4-(N-succinocarboxamide)-imidazole <=> 1-(5'-Phosphoribosyl)-5-amino-4-imidazolecarboxamide. 1-(5'-Phosphoribosyl)-5-amino-4-(N-succinocarboxamide)-imidazole <=> Fumarate + 1-(5'-Phosphoribosyl)-5-amino-4-imidazolecarboxamide (R04559, EC 4.3.2.2). Catalysed by adenylosuccinate lyase: BFF78_35365.
Step 10: 1-(5'-Phosphoribosyl)-5-amino-4-imidazolecarboxamide => 1-(5'-Phosphoribosyl)-5-formamido-4-imidazolecarboxamide. 10-Formyltetrahydrofolate + 1-(5'-Phosphoribosyl)-5-amino-4-imidazolecarboxamide <=> Tetrahydrofolate + 1-(5'-Phosphoribosyl)-5-formamido-4-imidazolecarboxamide (R04560, EC 2.1.2.3). Catalysed by phosphoribosylaminoimidazolecarboxamide formyltransferase / IMP cyclohydrolase: BFF78_16920.
Step 11: 1-(5'-Phosphoribosyl)-5-formamido-4-imidazolecarboxamide <=> IMP. IMP + H2O <=> 1-(5'-Phosphoribosyl)-5-formamido-4-imidazolecarboxamide (R01127, EC 3.5.4.10). Catalysed by phosphoribosylaminoimidazolecarboxamide formyltransferase / IMP cyclohydrolase: BFF78_16920.

Reaction sequence 2
Step 1: Xanthine => Urate. Xanthine + NAD+ + H2O <=> Urate + NADH + H+ (R02103, EC 1.17.1.4). Catalysed by xanthine dehydrogenase YagS FAD-binding subunit: BFF78_05760; xanthine dehydrogenase small subunit: BFF78_35710; xanthine dehydrogenase large subunit: BFF78_35715; xanthine dehydrogenase YagT iron-sulfur-binding subunit: BFF78_05765.
Step 2: Urate => 5-Hydroxyisourate. Urate + Oxygen + H2O <=> 5-Hydroxyisourate + Hydrogen peroxide (R02106, EC 1.7.3.3). Catalysed by urate oxidase: BFF78_10110.
Step 3: 5-Hydroxyisourate => 5-Hydroxy-2-oxo-4-ureido-2,5-dihydro-1H-imidazole-5-carboxylate. 5-Hydroxyisourate + H2O <=> 5-Hydroxy-2-oxo-4-ureido-2,5-dihydro-1H-imidazole-5-carboxylate (R06601, EC 3.5.2.17). Catalysed by 5-hydroxyisourate hydrolase: BFF78_10115.
Step 4: 5-Hydroxy-2-oxo-4-ureido-2,5-dihydro-1H-imidazole-5-carboxylate => (S)-Allantoin. 5-Hydroxy-2-oxo-4-ureido-2,5-dihydro-1H-imidazole-5-carboxylate <=> (S)-Allantoin + CO2 (R06604, EC 4.1.1.97). Catalysed by 2-oxo-4-hydroxy-4-carboxy-5-ureidoimidazoline decarboxylase: BFF78_10120, BFF78_16695.
Step 5: (S)-Allantoin <=> Allantoate. (S)-Allantoin + H2O <=> Allantoate (R02425, EC 3.5.2.5). Catalysed by allantoinase: BFF78_10000.
Step 6: Allantoate <=> Urea. Allantoate + H2O <=> (S)-Ureidoglycolate + Urea (R02422, EC 3.5.3.4). Catalysed by allantoicase: BFF78_09995.

Reaction sequence 3 (genes listed for only part of it)
Step 1: AMP => IMP. Reaction R00181. No gene is listed for this step.
Step 2: IMP => Inosine. IMP + H2O <=> Inosine + Orthophosphate (R01126, EC 3.1.3.5). Catalysed by 5'-nucleotidase: BFF78_33430; 5'-nucleotidase: BFF78_26225; 5'/3'-nucleotidase: BFF78_39960.
Step 3: From the substrate of step 1: AMP => Adenosine. AMP + H2O <=> Adenosine + Orthophosphate (R00183, EC 3.1.3.5). Catalysed by 5'-nucleotidase: BFF78_33430; 5'-nucleotidase: BFF78_26225; 5'/3'-nucleotidase: BFF78_39960.
Step 4: Adenosine => Inosine. Adenosine + H2O <=> Inosine + Ammonia (R01560, EC 3.5.4.4). Catalysed by adenosine deaminase: BFF78_16515, BFF78_17610, BFF78_38980; purine-nucleoside/S-methyl-5'-thioadenosine phosphorylase / adenosine deaminase: BFF78_30770.
Step 5: Inosine <=> Hypoxanthine. Inosine + Orthophosphate <=> Hypoxanthine + alpha-D-Ribose 1-phosphate (R01863, EC 2.4.2.1). Catalysed by purine-nucleoside phosphorylase: BFF78_16440; purine-nucleoside/S-methyl-5'-thioadenosine phosphorylase / adenosine deaminase: BFF78_30770.
Step 6: Hypoxanthine => Xanthine. Hypoxanthine + NAD+ + H2O <=> Xanthine + NADH + H+ (R01768, EC 1.17.1.4). Catalysed by xanthine dehydrogenase YagS FAD-binding subunit: BFF78_05760; xanthine dehydrogenase small subunit: BFF78_35710; xanthine dehydrogenase large subunit: BFF78_35715; xanthine dehydrogenase YagT iron-sulfur-binding subunit: BFF78_05765.
Step 7: Xanthine => Urate. Reaction R02103 (BFF78_05760, BFF78_35710, BFF78_35715, BFF78_05765), as in step 1 of reaction sequence 2.

Reaction sequence 4
Step 1: IMP => Xanthosine 5'-phosphate. IMP + NAD+ + H2O <=> Xanthosine 5'-phosphate + NADH + H+ (R01130, EC 1.1.1.205). Catalysed by IMP dehydrogenase: BFF78_17155, BFF78_17160.
Step 2: Xanthosine 5'-phosphate => GMP. ATP + Xanthosine 5'-phosphate + Ammonia <=> AMP + Diphosphate + GMP (R01230, EC 6.3.5.2). Catalysed by GMP synthase (glutamine-hydrolysing): BFF78_17090. Alternatively: ATP + Xanthosine 5'-phosphate + L-Glutamine + H2O <=> AMP + Diphosphate + GMP + L-Glutamate (R01231, EC 6.3.5.2). Catalysed by GMP synthase (glutamine-hydrolysing): BFF78_17090.
Step 3: GMP <=> GDP. ATP + GMP <=> ADP + GDP (R00332, EC 2.7.4.8). Catalysed by guanylate kinase: BFF78_34200.
Step 4: GDP <=> GTP. ATP + GDP <=> ADP + GTP (R00330, EC 2.7.4.6). Catalysed by nucleoside-diphosphate kinase: BFF78_27835.

Reaction sequence 5
Step 1: IMP => N6-(1,2-Dicarboxyethyl)-AMP. GTP + IMP + L-Aspartate <=> GDP + Orthophosphate + N6-(1,2-Dicarboxyethyl)-AMP (R01135, EC 6.3.4.4). Catalysed by adenylosuccinate synthase: BFF78_19990.
Step 2: N6-(1,2-Dicarboxyethyl)-AMP => AMP. N6-(1,2-Dicarboxyethyl)-AMP <=> Fumarate + AMP (R01083, EC 4.3.2.2). Catalysed by adenylosuccinate lyase: BFF78_35365.
Step 3: AMP <=> ADP. ATP + AMP <=> 2 ADP (R00127, EC 2.7.4.3). Catalysed by adenylate kinase: BFF78_17395.
Step 4: ADP <=> ATP. ATP + NDP <=> ADP + Nucleoside triphosphate (R00331, EC 2.7.4.6). Catalysed by nucleoside-diphosphate kinase: BFF78_27835.

Reaction sequence 6
Step 1: ADP => dADP. dADP + Thioredoxin disulfide + H2O <=> Thioredoxin + ADP (R02017, EC 1.17.4.1). Catalysed by ribonucleoside-diphosphate reductase alpha chain: BFF78_12110, BFF78_14820; ribonucleoside-diphosphate reductase beta chain: BFF78_14825.
Step 2: dADP <=> dATP. ATP + dADP <=> ADP + dATP (R01137, EC 2.7.4.6). Catalysed by nucleoside-diphosphate kinase: BFF78_27835.
Step 3: New starting compound: GDP => dGDP. dGDP + Thioredoxin disulfide + H2O <=> GDP + Thioredoxin (R02019, EC 1.17.4.1). Catalysed by ribonucleoside-diphosphate reductase alpha chain: BFF78_12110, BFF78_14820; ribonucleoside-diphosphate reductase beta chain: BFF78_14825.
Step 4: dGDP <=> dGTP. ATP + dGDP <=> ADP + dGTP (R01857, EC 2.7.4.6). Catalysed by nucleoside-diphosphate kinase: BFF78_27835.
Step 5: New starting compound: CDP => dCDP. dCDP + Thioredoxin disulfide + H2O <=> Thioredoxin + CDP (R02024, EC 1.17.4.1). Catalysed by ribonucleoside-diphosphate reductase alpha chain: BFF78_12110, BFF78_14820; ribonucleoside-diphosphate reductase beta chain: BFF78_14825.
Step 6: dCDP => dCTP. ATP + dCDP <=> ADP + dCTP (R02326, EC 2.7.4.6). Catalysed by nucleoside-diphosphate kinase: BFF78_27835.
Step 7: New starting compound: UDP => dUDP. dUDP + Thioredoxin disulfide + H2O <=> Thioredoxin + UDP (R02018, EC 1.17.4.1). Catalysed by ribonucleoside-diphosphate reductase alpha chain: BFF78_12110, BFF78_14820; ribonucleoside-diphosphate reductase beta chain: BFF78_14825.
Step 8: dUDP => dUTP. ATP + dUDP <=> ADP + dUTP (R02331, EC 2.7.4.6). Catalysed by nucleoside-diphosphate kinase: BFF78_27835.

Reaction sequence 7
Step 1: GMP => Guanosine. GMP + H2O <=> Guanosine + Orthophosphate (R01227, EC 3.1.3.5). Catalysed by 5'-nucleotidase: BFF78_33430; 5'-nucleotidase: BFF78_26225; 5'/3'-nucleotidase: BFF78_39960.
Step 2: Guanosine <=> Guanine. Guanosine + Orthophosphate <=> Guanine + alpha-D-Ribose 1-phosphate (R02147, EC 2.4.2.1). Catalysed by purine-nucleoside phosphorylase: BFF78_16440; purine-nucleoside/S-methyl-5'-thioadenosine phosphorylase / adenosine deaminase: BFF78_30770.
Step 3: Guanine => Xanthine. Guanine + H2O <=> Xanthine + Ammonia (R01676, EC 3.5.4.3). Catalysed by guanine deaminase: BFF78_01995.
Step 4: Xanthine => Urate. Reaction R02103 (BFF78_05760, BFF78_35710, BFF78_35715, BFF78_05765), as in step 1 of reaction sequence 2.

Further reactions
* D-Ribose 5-phosphate => 5-Phospho-alpha-D-ribose 1-diphosphate. ATP + D-Ribose 5-phosphate <=> AMP + 5-Phospho-alpha-D-ribose 1-diphosphate (R01049, EC 2.7.6.1). Catalysed by ribose-phosphate pyrophosphokinase: BFF78_04015, BFF78_24695.
* 1-(5'-Phosphoribosyl)-5-amino-4-imidazolecarboxamide <=> 5-Amino-4-imidazolecarboxyamide. 1-(5'-Phosphoribosyl)-5-amino-4-imidazolecarboxamide + Diphosphate <=> 5-Amino-4-imidazolecarboxyamide + 5-Phospho-alpha-D-ribose 1-diphosphate (R04378, EC 2.4.2.7). Catalysed by adenine phosphoribosyltransferase: BFF78_34010.
* Adenine => Hypoxanthine. Adenine + H2O <=> Hypoxanthine + Ammonia (R01244, EC 3.5.4.2). Catalysed by adenine deaminase: BFF78_28240.
* Hypoxanthine => IMP. IMP + Diphosphate <=> Hypoxanthine + 5-Phospho-alpha-D-ribose 1-diphosphate (R01132, EC 2.4.2.8). Catalysed by hypoxanthine phosphoribosyltransferase: BFF78_19140.
* Adenine <=> Deoxyadenosine. Deoxyadenosine + Orthophosphate <=> Adenine + 2-Deoxy-D-ribose 1-phosphate (R02557, EC 2.4.2.1). Catalysed by purine-nucleoside phosphorylase: BFF78_16440.
* dAMP <=> dADP. ATP + dAMP <=> ADP + dADP (R01547, EC 2.7.4.3). Catalysed by adenylate kinase: BFF78_17395.
* dAMP <=> Deoxyadenosine. dAMP + H2O <=> Deoxyadenosine + Orthophosphate (R02088, EC 3.1.3.5). Catalysed by 5'-nucleotidase: BFF78_33430; 5'-nucleotidase: BFF78_26225; 5'/3'-nucleotidase: BFF78_39960.
* Deoxyadenosine => Deoxyinosine. Deoxyadenosine + H2O <=> Deoxyinosine + Ammonia (R02556, EC 3.5.4.4). Catalysed by adenosine deaminase: BFF78_16515, BFF78_17610, BFF78_38980.
* Deoxyinosine <=> Hypoxanthine. Deoxyinosine + Orthophosphate <=> Hypoxanthine + 2-Deoxy-D-ribose 1-phosphate (R02748, EC 2.4.2.1). Catalysed by purine-nucleoside phosphorylase: BFF78_16440.
* AMP <=> Adenine. AMP + Diphosphate <=> Adenine + 5-Phospho-alpha-D-ribose 1-diphosphate (R00190, EC 2.4.2.7). Catalysed by adenine phosphoribosyltransferase: BFF78_34010.
* Adenosine <=> AMP. ATP + Adenosine <=> ADP + AMP (R00185, EC 2.7.1.20). Catalysed by adenosine kinase: BFF78_30395.
* Adenosine <=> Adenine. Adenosine + Orthophosphate <=> Adenine + alpha-D-Ribose 1-phosphate (R01561, EC 2.4.2.1). Catalysed by purine-nucleoside phosphorylase: BFF78_16440; purine-nucleoside/S-methyl-5'-thioadenosine phosphorylase / adenosine deaminase: BFF78_30770.
* Xanthine => Xanthosine 5'-phosphate. Xanthosine 5'-phosphate + Diphosphate <=> Xanthine + 5-Phospho-alpha-D-ribose 1-diphosphate (R02142, EC 2.4.2.8). Catalysed by hypoxanthine phosphoribosyltransferase: BFF78_19140.
* Xanthosine 5'-phosphate => Xanthosine. Xanthosine 5'-phosphate + H2O <=> Xanthosine + Orthophosphate (R02719, EC 3.1.3.5). Catalysed by 5'-nucleotidase: BFF78_33430; 5'-nucleotidase: BFF78_26225; 5'/3'-nucleotidase: BFF78_39960.
* Xanthosine <=> Xanthine. Xanthosine + Orthophosphate <=> Xanthine + alpha-D-Ribose 1-phosphate (R02297, EC 2.4.2.1). Catalysed by purine-nucleoside phosphorylase: BFF78_16440.
* Urea => HCO3- + Ammonia. Urea + 2 H2O <=> HCO3- + 2 Ammonia (R13420, EC 3.5.1.5). Catalysed by urease subunit alpha: BFF78_13460, BFF78_35490; urease subunit beta: BFF78_35485; urease subunit gamma: BFF78_35480; urease subunit gamma/beta: BFF78_13465.
* ADP => P1,P4-Bis(5'-adenosyl)tetraphosphate. ADP + ATP <=> Orthophosphate + P1,P4-Bis(5'-adenosyl)tetraphosphate (R00126, EC 2.7.7.53). Catalysed by ATP adenylyltransferase: BFF78_33930.
* ATP => ADP. ATP + H2O <=> ADP + Orthophosphate (R00086, EC 3.6.1.15). Catalysed by nucleoside-triphosphatase: BFF78_37590.
* ATP => 3',5'-Cyclic AMP. ATP <=> 3',5'-Cyclic AMP + Diphosphate (R00089, EC 4.6.1.1). Catalysed by adenylate cyclase: BFF78_16390.
* 3',5'-Cyclic AMP => AMP. 3',5'-Cyclic AMP + H2O <=> AMP (R00191, EC 3.1.4.53). Catalysed by 3',5'-cyclic-AMP phosphodiesterase: BFF78_38890, BFF78_41470.
* GMP => IMP. IMP + Ammonia + NADP+ <=> GMP + NADPH + H+ (R01134, EC 1.7.1.7). Catalysed by GMP reductase: BFF78_34265.
* Guanine => GMP. GMP + Diphosphate <=> Guanine + 5-Phospho-alpha-D-ribose 1-diphosphate (R01229, EC 2.4.2.8). Catalysed by hypoxanthine phosphoribosyltransferase: BFF78_19140.
* dGTP => dGMP. dGTP + H2O <=> dGMP + Diphosphate (R01855, EC 3.6.1.-). Catalysed by XTP/dITP diphosphohydrolase: BFF78_26045.
* dGMP <=> Deoxyguanosine. dGMP + H2O <=> Deoxyguanosine + Orthophosphate (R01968, EC 3.1.3.5). Catalysed by 5'-nucleotidase: BFF78_33430; 5'-nucleotidase: BFF78_26225; 5'/3'-nucleotidase: BFF78_39960.
* dGMP <=> dGDP. ATP + dGMP <=> ADP + dGDP (R02090, EC 2.7.4.8). Catalysed by guanylate kinase: BFF78_34200.
* N6-Succino-2-amino-2'-deoxyadenylate => dZMP. N6-Succino-2-amino-2'-deoxyadenylate <=> dZMP + Fumarate (R12851, EC 4.3.2.2). Catalysed by adenylosuccinate lyase: BFF78_35365.
* dZMP => dZDP. dZMP + ATP <=> dZDP + ADP (R12852, EC 2.7.4.8). Catalysed by guanylate kinase: BFF78_34200.
* dZDP => dZTP. dZDP + ATP <=> dZTP + ADP (R12853, EC 2.7.4.6). Catalysed by nucleoside-diphosphate kinase: BFF78_27835.
* Deoxyguanosine <=> Guanine. Deoxyguanosine + Orthophosphate <=> Guanine + 2-Deoxy-D-ribose 1-phosphate (R01969, EC 2.4.2.1). Catalysed by purine-nucleoside phosphorylase: BFF78_16440.
* dGTP => Deoxyguanosine. dGTP + H2O <=> Deoxyguanosine + Triphosphate (R01856, EC 3.1.5.1). Catalysed by dGTPase: BFF78_28685.
* GTP => Guanosine 3'-diphosphate 5'-triphosphate. ATP + GTP <=> AMP + Guanosine 3'-diphosphate 5'-triphosphate (R00429, EC 2.7.6.5). Catalysed by GTP diphosphokinase / guanosine-3',5'-bis(diphosphate) 3'-diphosphatase: BFF78_34015.
* Guanosine 3'-diphosphate 5'-triphosphate <=> Guanosine 3',5'-bis(diphosphate). Guanosine 3'-diphosphate 5'-triphosphate + H2O <=> Guanosine 3',5'-bis(diphosphate) + Orthophosphate (R03409, EC 3.6.1.11, 3.6.1.40). Catalysed by exopolyphosphatase / guanosine-5'-triphosphate,3'-diphosphate pyrophosphatase: BFF78_03055, BFF78_18895, BFF78_24870.
* Guanosine 3',5'-bis(diphosphate) <=> GDP. Guanosine 3',5'-bis(diphosphate) + H2O <=> GDP + Diphosphate (R00336, EC 3.1.7.2). Catalysed by GTP diphosphokinase / guanosine-3',5'-bis(diphosphate) 3'-diphosphatase: BFF78_34015.
* GTP => 3',5'-Cyclic GMP. GTP <=> 3',5'-Cyclic GMP + Diphosphate (R00434, EC 4.6.1.1). Catalysed by adenylate cyclase: BFF78_16390.
* IDP <=> ITP. ATP + IDP <=> ADP + ITP (R00722, EC 2.7.4.6). Catalysed by nucleoside-diphosphate kinase: BFF78_27835.
* ITP => IMP. ITP + H2O <=> IMP + Diphosphate (R00720, EC 3.6.1.66). Catalysed by XTP/dITP diphosphohydrolase: BFF78_26045.
* alpha-D-Ribose 1-phosphate <=> D-Ribose 5-phosphate (R01057, EC 5.4.2.2). Catalysed by phosphoglucomutase: BFF78_39915.
* XTP => Xanthosine 5'-phosphate. XTP + H2O <=> Xanthosine 5'-phosphate + Diphosphate (R02720, EC 3.6.1.66). Catalysed by XTP/dITP diphosphohydrolase: BFF78_26045.
* dIDP <=> dITP. ATP + dIDP <=> ADP + dITP (R03530, EC 2.7.4.6). Catalysed by nucleoside-diphosphate kinase: BFF78_27835.
* dITP => 2'-Deoxyinosine 5'-phosphate. dITP + H2O <=> 2'-Deoxyinosine 5'-phosphate + Diphosphate (R03531, EC 3.6.1.66). Catalysed by XTP/dITP diphosphohydrolase: BFF78_26045.
* 2',3'-Cyclic AMP => 3'-AMP. 2',3'-Cyclic AMP + H2O <=> 3'-AMP (R03537, EC 3.1.4.16). Catalysed by 2',3'-cyclic-nucleotide 2'-phosphodiesterase / 3'-nucleotidase: BFF78_19980.
* 3'-AMP => Adenosine. 3'-AMP + H2O <=> Adenosine + Orthophosphate (R01562, EC 3.1.3.6). Catalysed by 2',3'-cyclic-nucleotide 2'-phosphodiesterase / 3'-nucleotidase: BFF78_19980; 5'/3'-nucleotidase: BFF78_39960.
* 2',3'-Cyclic GMP => Guanosine 3'-phosphate. 2',3'-Cyclic GMP + H2O <=> Guanosine 3'-phosphate (R05135, EC 3.1.4.16). Catalysed by 2',3'-cyclic-nucleotide 2'-phosphodiesterase / 3'-nucleotidase: BFF78_19980.
* Guanosine 3'-phosphate => Guanosine. Guanosine 3'-phosphate + H2O <=> Guanosine + Orthophosphate (R02148, EC 3.1.3.6). Catalysed by 2',3'-cyclic-nucleotide 2'-phosphodiesterase / 3'-nucleotidase: BFF78_19980; 5'/3'-nucleotidase: BFF78_39960.
* Sulfate => Adenylyl sulfate. ATP + Sulfate <=> Diphosphate + Adenylyl sulfate (R00529, EC 2.7.7.4). Catalysed by sulfate adenylyltransferase subunit 1: BFF78_10550; sulfate adenylyltransferase subunit 2: BFF78_10545.
* Adenylyl sulfate => 3'-Phosphoadenylyl sulfate. ATP + Adenylyl sulfate <=> ADP + 3'-Phosphoadenylyl sulfate (R00509, EC 2.7.1.25). Catalysed by adenylylsulfate kinase: BFF78_10540.
* Adenylyl sulfate => P1,P4-Bis(5'-adenosyl)tetraphosphate. Adenylyl sulfate + ATP <=> Sulfate + P1,P4-Bis(5'-adenosyl)tetraphosphate (R01618, EC 2.7.7.53). Catalysed by ATP adenylyltransferase: BFF78_33930.

The pathway described above: Purine metabolism - Streptomyces fodineus
KEGG pathway spun00230
Class: Metabolism > Nucleotide metabolism

Modules complete in this genome
* De novo purine biosynthesis, PRPP + glutamine => IMP (M00048)
* Adenine ribonucleotide biosynthesis, IMP => ADP,ATP (M00049)
* Guanine ribonucleotide biosynthesis, IMP => GDP,GTP (M00050)
* Deoxyribonucleotide biosynthesis, ADP/GDP/CDP/UDP => dATP/dGTP/dCTP/dUTP (M00053)
* PRPP biosynthesis, ribose-5P => PRPP (M00005)
* Purine degradation, xanthine => urea (M00546)
* Guanine ribonucleotide degradation, GMP => Urate (M00959)
* Adenine ribonucleotide degradation, AMP => Urate (M00958)
